EMBL GEMs Planifilum fulgidum DSM 44945: Phosphate and sulfur
Organism: Planifilum fulgidum DSM 44945
7 reactions and 1 gene.
The model file names no subsystems; reactions are grouped by the subsystem or pathway that their identifiers have in BiGG, VMH, KEGG or MetaCyc, so a group may be only a fragment of its pathway.

1. FMN dependent monooxygenase  ethanesulfonate (FDMO1)
   O2 + Ethanesulfonate + Flavin mononucleotide reduced => Acetaldehyde + FMN + H+ + H2O + Sulfite  (cytosol)
   Genes: WP_092041728.1

2. FmnRD dependent monooxygenase  methanesulfonate (FDMO_1)
   Methanesulfonate + O2 + Flavin mononucleotide reduced => Formaldehyde + FMN + H+ + H2O + Sulfite  (cytosol)
   Genes: WP_092041728.1

3. FMN dependent monooxygenase  butanesulfonate (FDMO2_1)
   O2 + Butanesulfonate + Flavin mononucleotide reduced => Butanal + FMN + H+ + H2O + Sulfite  (cytosol)
   Genes: WP_092041728.1

4. FMN dependent monooxygenase  hexanesulfonate (FDMO3_1)
   O2 + Flavin mononucleotide reduced + Hexanesulfonate => FMN + H+ + H2O + Sulfite + Hexanal  (cytosol)
   Genes: WP_092041728.1

5. FMN dependent monooxygenase  taurine (FDMO4_1)
   O2 + Taurine + Flavin mononucleotide reduced => FMN + H+ + H2O + Sulfite + Aminoacetaldehyde  (cytosol)
   Genes: WP_092041728.1

6. FMN dependent monooxygenase  sulfoacetate (FDMO5_1)
   O2 + Flavin mononucleotide reduced + Sulfoacetate => FMN + Glyoxylate + H+ + H2O + Sulfite  (cytosol)
   Genes: WP_092041728.1

7. FMN dependent monooxygenase  isethionate (FDMO6_1)
   O2 + Flavin mononucleotide reduced + Isethionate => FMN + Glycolaldehyde + H+ + H2O + Sulfite  (cytosol)
   Genes: WP_092041728.1